L-glutamine biosynthesis III

Organism: Mimulus guttatus
Source: MguttatusCyc enzyme list, placed on PMN pathways by enzyme name (computationally predicted pathway/genome database)

Steps:
1. pyruvate + phosphate + ATP <=> H+ + phosphoenolpyruvate + AMP + diphosphate (EC 2.7.9.1; PYRUVATEORTHOPHOSPHATE-DIKINASE-RXN)
   enzyme: pyruvate phosphate dikinase, encoded by Migut.G00282, Migut.G00280
2. phosphoenolpyruvate + hydrogen carbonate => phosphate + oxaloacetate (EC 4.1.1.31; PEPCARBOX-RXN)
   enzyme: phosphoenolpyruvate carboxylase, encoded by Migut.E00286, Migut.M00260, Migut.M00734, Migut.H01993
3. acetyl-CoA + H2O + oxaloacetate => citrate + coenzyme A + H+ (EC 2.3.3.3, 2.3.3.16, 2.3.3.1; CITSYN-RXN)
   enzyme: citrate synthase, encoded by Migut.O00475, Migut.M00216, Migut.N01657
4. citrate <=> cis-aconitate + H2O (EC 4.2.1.3; ACONITATEDEHYDR-RXN)
   enzyme: aconitase, encoded by Migut.M01755, Migut.M00415
5. cis-aconitate + H2O <=> D-threo-isocitrate (EC 4.2.1.3; ACONITATEHYDR-RXN)
   enzyme: aconitase, encoded by Migut.M01755, Migut.M00415
6. D-threo-isocitrate + NADP+ <=> 2-oxoglutarate + CO2 + NADPH (EC 1.1.1.42; ISOCITDEH-RXN)
   enzyme: isocitrate dehydrogenase, encoded by Migut.L01686, Migut.K01086, Migut.K01388, Migut.J00544, Migut.J00543, Migut.N01351, Migut.H01648
7. NAD+ + D-threo-isocitrate => 2-oxoglutarate + NADH + CO2 (EC 1.1.1.286, 1.1.1.41; ISOCITRATE-DEHYDROGENASE-NAD+-RXN)
   enzyme: isocitrate dehydrogenase, encoded by Migut.L01686, Migut.K01086, Migut.K01388, Migut.J00544, Migut.J00543, Migut.N01351, Migut.H01648
   follows step 5
8. 2-oxoglutarate + L-glutamine + 2 reduced ferredoxin [iron-sulfur] cluster + 2 H+ => 2 L-glutamate + 2 oxidized ferredoxin [iron-sulfur] cluster (EC 1.4.7.1; GLUTAMATE-SYNTHASE-FERREDOXIN-RXN)
   enzyme: glutamate dehydrogenase (ferredoxin), encoded by Migut.J01662
   follows step 6
9. ammonium + L-glutamate + ATP => H+ + L-glutamine + ADP + phosphate (EC 6.3.1.2; GLUTAMINESYN-RXN)
   enzyme: glutamine synthetase, encoded by Migut.L01723, Migut.K00920, Migut.G00254, Migut.H02226, Migut.N00140, Migut.D01194

Genes (25): Migut.G00282, Migut.G00280, Migut.E00286, Migut.M00260, Migut.M00734, Migut.H01993, Migut.O00475, Migut.M00216, Migut.N01657, Migut.M01755, Migut.M00415, Migut.L01686, Migut.K01086, Migut.K01388, Migut.J00544, Migut.J00543, Migut.N01351, Migut.H01648, Migut.J01662, Migut.L01723, Migut.K00920, Migut.G00254, Migut.H02226, Migut.N00140, Migut.D01194

Identifier: PWY-6549
Synonyms: L-glutamine biosynthesis (nitrogen remobilization from senescing leaves); glutamine biosynthesis (nitrogen remobilization from senescing leaves)
Pathway class: L-glutamine Biosynthesis
Linked pathways: pyruvate -> alanine degradation III
Evidence in the reference record: experimental
References: PMID 20202167

Summary (from the reference record of this pathway):
General Background In plants, the protein levels in seeds influence seed survival in natural settings and help determine the seeds' nutritional value and processing properties when they are grown for human and animal consumption. A large fraction of this protein content may be derived from the remobilization of nitrogen from proteins in senescing leaves [PMID 11244107, 16690166, 17244043]. This nitrogen can be transported in the form of amino acids, prinicipally glutamine, through the phloem. Improving the efficiency of this process could lead to the production of seed-based crops with higher protein levels [PMID 20202167]. One of the enzymes in this pathway, pyruvate, orthodiphosphate dikinase (PPDK), plays a prominent role in photosynthesis in C4 plants such as Zea mays (maize), yet it is also expressed in C3 plants, such as Arabidopsis thaliana col. This pathway may help to explain the physiological function of PPDK in C3 plants [PMID 20202167]. Interestingly, in all plant species studied to date, both a cytosolic and a chloroplastic isoform of the PPDK enzyme are generated from alternative promoters upstream of the same chromosomal locus. Over-expression of the cytosolic form of this enzyme in Arabidopsis during senescence can lead to an increase in seed weight and seed nitrogen content indicating that this form of the enzyme may be important for nitrogen remobilization [PMID 20202167]. About This Pathway Portions of this pathway likely occurs in several subcellular compartments, notably, the cytosol, mitochondria, and chloroplast. The pyruvate that initally feeds into this pathway may be derived from the deamination of some amino acids, such as threonine, glycine, serine, alanine, and cysteine. Starting with pyruvate, after the sequential activities of cytosolic PPDK and PEP carboxylase, the oxaloacetate (OAA) produced can flow into the TCA cycle in the mitochondria where it can be converted to citrate. The citrate may be metabolized in the mitochondria or the cytosol by aconitase. The subsequent transformation of isocitrate into 2-oxoglutarate can be catalyzed by NAD+-dependent isocitrate dehydrogenase in the mitochondria [PMID 16527867] or by NADP+-dependent isocitrate dehydrogenase in the cytosol [PMID 20199623, 20202167]. In the chloroplast, this 2-oxoglutarate carbon skeleton can then be transformed into a nitrogen-transporting amino acid by the activities of glutamate synthase and glutamine synthase. The resulting L-glutamine can then be exported to seeds through the phloem [PMID 20202167].
